MapMan bin: Cell wall organisation > cutin and suberin > cuticular lipid formation
Species: Triticum turgidum
Database: MapMan bin assignment (PLAZA 5.0)
Identifier: 21.9.1
Parent bin: Cell wall organisation > cutin and suberin
Child terms with annotated genes: Cell wall organisation > cutin and suberin > cuticular lipid formation > fatty acyl omega-hydroxylase (CYP86A) (2); Cell wall organisation > cutin and suberin > cuticular lipid formation > fatty acyl in-chain hydroxylase (3); Cell wall organisation > cutin and suberin > cuticular lipid formation > very-long-chain fatty acyl omega-hydroxylase (CYP86B) (1); Cell wall organisation > cutin and suberin > cuticular lipid formation > monoacylglyceryl ester monomer biosynthesis (1); Cell wall organisation > cutin and suberin > cuticular lipid formation > acyl-reduction pathway (47); Cell wall organisation > cutin and suberin > cuticular lipid formation > alkane-forming pathway (31)

Cell wall organisation > cutin and suberin > cuticular lipid formation > fatty acyl omega-hydroxylase (CYP86A) (2):
TRITD6Av1G156370, TRITD6Bv1G142540

Cell wall organisation > cutin and suberin > cuticular lipid formation > fatty acyl in-chain hydroxylase (3):
TRITD2Bv1G146780, TRITD2Av1G178440, TRITD2Bv1G249970

Cell wall organisation > cutin and suberin > cuticular lipid formation > very-long-chain fatty acyl omega-hydroxylase (CYP86B) (1):
TRITD1Av1G103880

Cell wall organisation > cutin and suberin > cuticular lipid formation > monoacylglyceryl ester monomer biosynthesis (1):
TRITD1Av1G173040

Cell wall organisation > cutin and suberin > cuticular lipid formation > acyl-reduction pathway (47):
TRITD5Bv1G172350, TRITD5Av1G183010, TRITD3Bv1G003480, TRITD4Av1G203340, TRITD5Bv1G138810, TRITD3Av1G283920, TRITD3Av1G195260, TRITD3Av1G001810, TRITD3Av1G177370, TRITD3Av1G001940, TRITD4Bv1G199600, TRITD1Bv1G004910, TRITD3Bv1G003540, TRITD1Av1G213980, TRITD1Bv1G208040, TRITD7Av1G209790, TRITD7Bv1G003830, TRITD3Bv1G003500, TRITD5Av1G183040, TRITD4Bv1G002020, TRITD3Av1G001870, TRITD4Av1G234280, TRITD3Bv1G177400, TRITD6Av1G000110, TRITD5Av1G195020,
TRITD5Av1G249980, TRITD3Av1G001780, TRITD2Av1G003690, TRITD3Bv1G003470, TRITD3Bv1G157490, TRITD3Bv1G001950, TRITD7Av1G118210, TRITD3Bv1G003360, TRITD3Av1G001920, TRITD4Bv1G002190, TRITD2Bv1G001660, TRITD5Bv1G172110, TRITD3Av1G001930, TRITD7Av1G280440, TRITD2Bv1G004790, TRITD7Av1G026230, TRITD5Av1G182900, TRITD3Bv1G157570, TRITD7Bv1G232200, TRITD7Bv1G087950, TRITD5Bv1G172190, TRITD3Av1G177310

Cell wall organisation > cutin and suberin > cuticular lipid formation > alkane-forming pathway (31):
TRITD1Av1G092520, TRITD1Av1G092530, TRITD1Av1G184140, TRITD1Bv1G097260, TRITD1Bv1G097330, TRITD1Bv1G117760, TRITD1Bv1G172300, TRITD2Av1G227710, TRITD2Bv1G189380, TRITD3Av1G208780, TRITD3Av1G281830, TRITD3Bv1G189100, TRITD3Bv1G277300, TRITD5Av1G106080, TRITD5Av1G141680, TRITD5Av1G204810, TRITD5Bv1G088710, TRITD5Bv1G131170, TRITD5Bv1G200750, TRITD6Av1G055130, TRITD6Av1G145080, TRITD6Av1G154560, TRITD6Av1G218420, TRITD6Bv1G066050, TRITD6Bv1G133610,
TRITD6Bv1G140470, TRITD7Av1G031360, TRITD7Av1G235350, TRITD7Av1G261390, TRITD7Bv1G183760, TRITD7Bv1G211580
